Cholesterol biosynthesis in Acanthaster planci

Class: Steroid biosynthesis. Proteins placed by automatic annotation (unreviewed entries).

Member: Delta(14)-sterol reductase (EC 1.3.1.70). Genes: LOC110974280 (A0A8B7XL24)
  4,4-dimethyl-5alpha-cholesta-8,24-dien-3beta-ol + NADP(+) = 4,4-dimethyl-5alpha-cholesta-8,14,24-trien-3beta-ol + NADPH + H(+) [RHEA:18561]
  5alpha-cholest-8,14-dien-3beta-ol + NADPH + H(+) = 5alpha-cholest-8-en-3beta-ol + NADP(+) [RHEA:46456]
  4,4-dimethyl-8,14-cholestadien-3beta-ol + NADPH + H(+) = 4,4-dimethyl-5alpha-cholest-8-en-3beta-ol + NADP(+) [RHEA:46812]
Member: diphosphomevalonate decarboxylase (EC 4.1.1.33). Genes: LOC110980049 (A0A8B7YKG8)
  (R)-5-diphosphomevalonate + ATP = isopentenyl diphosphate + ADP + CO2 + phosphate [RHEA:23732]
Member: 7-dehydrocholesterol reductase (EC 1.3.1.21). Genes: LOC110978603 (A0A8B7YA37)
  cholesterol + NADP(+) = 7-dehydrocholesterol + NADPH + H(+) [RHEA:23984]
  7-dehydrodesmosterol + NADPH + H(+) = desmosterol + NADP(+) [RHEA:46740]
Member: Delta(14)-sterol reductase (EC 1.3.1.70). Genes: LOC110974347 (A0A8B7XLC2)
  4,4-dimethyl-8,14-cholestadien-3beta-ol + NADPH + H(+) = 4,4-dimethyl-5alpha-cholest-8-en-3beta-ol + NADP(+) [RHEA:46812]
  4,4-dimethyl-5alpha-cholesta-8,24-dien-3beta-ol + NADP(+) = 4,4-dimethyl-5alpha-cholesta-8,14,24-trien-3beta-ol + NADPH + H(+) [RHEA:18561]
  5alpha-cholest-8,14-dien-3beta-ol + NADPH + H(+) = 5alpha-cholest-8-en-3beta-ol + NADP(+) [RHEA:46456]
